Monobactam biosynthesis - Edwardsiella sp. LADL05-105
KEGG pathway edl00261
Organism: Edwardsiella sp. LADL05-105 (Prokaryotes > Bacteria > Enterobacteria > Edwardsiella)
Projected from a reference pathway through KEGG orthologs, so not all of it need apply to this organism.
Class: Metabolism > Biosynthesis of other secondary metabolites

Reactions
L-Aspartate => 4-Phospho-L-aspartate. ATP + L-Aspartate <=> ADP + 4-Phospho-L-aspartate (R00480, EC 2.7.2.4). Catalysed by aspartate kinase: lysC (AAZ33_00945); bifunctional aspartokinase / homoserine dehydrogenase 1: thrA (AAZ33_02675); bifunctional aspartokinase / homoserine dehydrogenase 2: AAZ33_17760.
Pyruvate + L-Aspartate 4-semialdehyde => (2S,4S)-4-Hydroxy-2,3,4,5-tetrahydrodipicolinate. L-Aspartate 4-semialdehyde + Pyruvate <=> (2S,4S)-4-Hydroxy-2,3,4,5-tetrahydrodipicolinate + H2O (R10147, EC 4.3.3.7). Catalysed by 4-hydroxy-tetrahydrodipicolinate synthase: dapA (AAZ33_05680), AAZ33_08255.
(2S,4S)-4-Hydroxy-2,3,4,5-tetrahydrodipicolinate => 2,3,4,5-Tetrahydrodipicolinate. 2,3,4,5-Tetrahydrodipicolinate + NAD+ + H2O <=> (2S,4S)-4-Hydroxy-2,3,4,5-tetrahydrodipicolinate + NADH + H+ (R04198, EC 1.17.1.8). Catalysed by 4-hydroxy-tetrahydrodipicolinate reductase: dapB (AAZ33_02800).
(2S,4S)-4-Hydroxy-2,3,4,5-tetrahydrodipicolinate => 2,3,4,5-Tetrahydrodipicolinate. 2,3,4,5-Tetrahydrodipicolinate + NADP+ + H2O <=> (2S,4S)-4-Hydroxy-2,3,4,5-tetrahydrodipicolinate + NADPH + H+ (R04199, EC 1.17.1.8). Catalysed by 4-hydroxy-tetrahydrodipicolinate reductase: dapB.

Other genes on the map
asd (AAZ33_17440): aspartate-semialdehyde dehydrogenase [K00133; EC 1.2.1.11]
